A KEGG organism pathway
Organism: Archaeoglobus sulfaticallidus (Prokaryotes > Archaea > Methanobacteriota > Archaeoglobus)
Projected from a reference pathway through KEGG orthologs, so not all of it need apply to this organism.

## Reaction sequence 1 (genes listed for only part of it)
1. 3-Methyl-2-oxobutanoic acid => 2-Dehydropantoate. Reaction R01226. No gene is listed for this step.
2. 2-Dehydropantoate <=> (R)-Pantoate. (R)-Pantoate + NADP+ <=> 2-Dehydropantoate + NADPH + H+ (R02472, EC 1.1.1.169). Catalysed by 2-dehydropantoate 2-reductase: Asulf_01117.
3. (R)-Pantoate => (R)-4-Phosphopantoate. ATP + (R)-Pantoate <=> ADP + (R)-4-Phosphopantoate (R09378, EC 2.7.1.169). Catalysed by pantoate kinase: Asulf_00328.
4. (R)-4-Phosphopantoate => D-4'-Phosphopantothenate. ATP + (R)-4-Phosphopantoate + beta-Alanine <=> AMP + Diphosphate + D-4'-Phosphopantothenate (R09379, EC 6.3.2.36). Catalysed by 4-phosphopantoate---beta-alanine ligase: Asulf_01592.
5. D-4'-Phosphopantothenate => (R)-4'-Phosphopantothenoyl-L-cysteine. CTP + D-4'-Phosphopantothenate + L-Cysteine <=> CMP + Diphosphate + (R)-4'-Phosphopantothenoyl-L-cysteine (R04231, EC 6.3.2.5). Catalysed by phosphopantothenoylcysteine decarboxylase / phosphopantothenate---cysteine ligase: Asulf_00329.
6. (R)-4'-Phosphopantothenoyl-L-cysteine => Pantetheine 4'-phosphate. (R)-4'-Phosphopantothenoyl-L-cysteine <=> Pantetheine 4'-phosphate + CO2 (R03269, EC 4.1.1.36). Catalysed by phosphopantothenoylcysteine decarboxylase / phosphopantothenate---cysteine ligase: Asulf_00329.
7. Pantetheine 4'-phosphate <=> Dephospho-CoA. ATP + Pantetheine 4'-phosphate <=> Diphosphate + Dephospho-CoA (R03035, EC 2.7.7.3). Catalysed by pantetheine-phosphate adenylyltransferase: Asulf_00146.
8. Dephospho-CoA => CoA. GTP + Dephospho-CoA <=> GDP + CoA (R12608, EC 2.7.1.237). Catalysed by GTP-dependent dephospho-CoA kinase: Asulf_00085.

## Further reactions
* L-Valine <=> 3-Methyl-2-oxobutanoic acid. L-Valine + 2-Oxoglutarate <=> 3-Methyl-2-oxobutanoic acid + L-Glutamate (R01214, EC 2.6.1.42). Catalysed by branched-chain amino acid aminotransferase: Asulf_01666.
* L-Aspartate => beta-Alanine. L-Aspartate <=> beta-Alanine + CO2 (R00489, EC 4.1.1.11). Catalysed by tyrosine decarboxylase / aspartate 1-decarboxylase: Asulf_00822.
* Pyruvate => (S)-2-Acetolactate. (S)-2-Acetolactate + CO2 <=> 2 Pyruvate (R00226, EC 2.2.1.6). Catalysed by acetolactate synthase I/II/III large subunit: Asulf_01689; acetolactate synthase I/III small subunit: Asulf_01690.
* (S)-2-Acetolactate => (R)-2,3-Dihydroxy-3-methylbutanoate. (R)-2,3-Dihydroxy-3-methylbutanoate + NADP+ <=> (S)-2-Acetolactate + NADPH + H+ (R04439, EC 1.1.1.86). Catalysed by ketol-acid reductoisomerase: Asulf_01603.
* (R)-2,3-Dihydroxy-3-methylbutanoate => 3-Methyl-2-oxobutanoic acid. (R)-2,3-Dihydroxy-3-methylbutanoate <=> 3-Methyl-2-oxobutanoic acid + H2O (R04441, EC 4.2.1.9). Catalysed by dihydroxy-acid dehydratase: Asulf_00470.

The pathway described above: Pantothenate and CoA biosynthesis - Archaeoglobus sulfaticallidus
KEGG pathway ast00770
Class: Metabolism > Metabolism of cofactors and vitamins

## Modules complete in this genome
* Valine/isoleucine biosynthesis, pyruvate => valine / 2-oxobutanoate => isoleucine (M00019)
